CDP-diacylglycerol biosynthesis in Sandaracinus amylolyticus

Class: Phospholipid metabolism. Proteins placed by automatic annotation (unreviewed entries).

Sub-pathway: CDP-diacylglycerol from sn-glycerol 3-phosphate
Step 1 of 3: glycerol-3-phosphate 1-O-acyltransferase (EC 2.3.1.15). Genes: DB32_005699 (A0A0F6W6A5), DB32_003106 (A0A0F6YJ94)
  sn-glycerol 3-phosphate + an acyl-CoA = a 1-acyl-sn-glycero-3-phosphate + CoA [RHEA:15325]
Step 2 of 3: 1-acylglycerol-3-phosphate O-acyltransferase (EC 2.3.1.51). Genes: DB32_004043 (A0A0F6SFG3)
  a 1-acyl-sn-glycero-3-phosphate + an acyl-CoA = a 1,2-diacyl-sn-glycero-3-phosphate + CoA [RHEA:19709]
Step 3 of 3: phosphatidate cytidylyltransferase (EC 2.7.7.41). Genes: DB32_008601 (A0A0F6WAE9)
  a 1,2-diacyl-sn-glycero-3-phosphate + CTP + H(+) = a CDP-1,2-diacyl-sn-glycerol + diphosphate [RHEA:16229]
